L-threonine biosynthesis in Paraeggerthella hongkongensis

Class: Amino-acid biosynthesis. Proteins placed by automatic annotation (unreviewed entries).

Sub-pathway: L-threonine from L-aspartate
Step 1 of 5: aspartate kinase (EC 2.7.2.4). Genes: DMP08_09255 (A0A3N0B383)
  L-aspartate + ATP = 4-phospho-L-aspartate + ADP [RHEA:23776]
Step 2 of 5: aspartate-semialdehyde dehydrogenase (EC 1.2.1.11). Genes: asd (DMP08_09250, A0A3N0B3B8)
  L-aspartate 4-semialdehyde + phosphate + NADP(+) = 4-phospho-L-aspartate + NADPH + H(+) [RHEA:24284]
Step 3 of 5: homoserine dehydrogenase (EC 1.1.1.3). Genes: DMP08_11170 (A0A3N0AXX1)
  L-homoserine + NAD(+) = L-aspartate 4-semialdehyde + NADH + H(+) [RHEA:15757]
  L-homoserine + NADP(+) = L-aspartate 4-semialdehyde + NADPH + H(+) [RHEA:15761]
